Organism: Xylella fastidiosa 9a5c. Proteins placed by automatic annotation (unreviewed entries).

Sub-pathway: FMN from riboflavin (ATP route)
Step 1 of 1: riboflavin kinase (EC 2.7.1.26); FAD synthase (EC 2.7.7.2). Genes: XF_2419 (Q9PAS6)
  riboflavin + ATP = FMN + ADP + H(+) [RHEA:14357]
  FMN + ATP + H(+) = FAD + diphosphate [RHEA:17237]

Pathway: FMN biosynthesis (cofactor biosynthesis) in Xylella fastidiosa 9a5c.
